EMBL GEMs Aminomonas paucivorans DSM 12260: Exchange and demand reactions
Organism: Aminomonas paucivorans DSM 12260
112 reactions.

Boundary reactions, extracellular space, both ways: (S)-Propane-1,2-diol; H2O; 1,3-Propanediol; H+; Bicarbonate; 2-Phosphoglycolate; L-Leucine; L-alanine-D-glutamate-meso-2,6-diaminoheptanedioate; 4-Aminobenzoate; 4-Hydroxybenzoate; L-Alanine; Chloride; L-alanine-D-glutamate-meso-2,6-diaminoheptanedioate-D-alanine; L-Arabinose; Acetaldehyde; Acetate; Choline; Phosphate; Ammonium; Adenine; L-Malate; D-Alanyl-D-alanine; L-Asparagine; D-Alanine; L-Glutamine; Glycine; L-Threonine; L-Arginine; Cys-Gly; Maltose; N-Acetyl-D-glucosamine(anhydrous)N-Acetylmuramic acid; Fe3+; L-Lysine; Ornithine; Potassium; L-Proline; Methanol; Butyrate (n-C4:0); Calcium; Choline sulfate; Citrate; Magnesium; Mn2+; Co2+; Zinc; Succinate; Formate; Oxalate; CO2; Cytosine; Cu2+; O2; L-Glutamate; Decanoate (n-C10:0); 2-Dehydro-3-deoxy-D-gluconate; D-Serine; Phosphoethanolamine KDO(2)-lipid (A); Ethanol; H2; Fe2+; Fructoselysine; Sn-Glycero-3-phosphoethanolamine; Glycerophosphoglycerol; Galactitol; Reduced glutathione; D-Glucuronate; Glycine betaine; Glycerol; 4-Amino-4-deoxy-L-arabinose modified core oligosaccharide lipid A (G. metallireducens, variant 1); 4-Amino-4-deoxy-L-arabinose modified core oligosaccharide lipid A (G. metallireducens, variant 2); Guanine; Hydrogen sulfide; Protoheme; 4-Hydroxyphenylacetate; Hypoxanthine; Hexanoate (n-C6:0); Taurine; Indole 3 acetaldehyde; L-Isoleucine; KDO(2)-lipid IV(A); L-Lactate; Melibiose; L-Methionine; Molybdate; Undecaprenyl diphosphate; Methanesulfonate; Nitrogen; Nicotinate; Nitrite; Nitrate; Nitric oxide; Octanoate (n-C8:0); Phenylacetic acid; (R)-Pantothenate; Propionate (n-C3:0); Psicoselysine; Pyruvate; Sulfate; L-Valine; Raffinose; Spermidine; Sulfite; Sulfur; Sucrose; Thiamin; Toluene; Thiosulfate; Undecaprenyl phosphate; Uracil; Xanthine.
Boundary reactions, cytosol, leaves the system: 5'-deoxyribose; Bis-molybdopterin guanine dinucleotide.